IMP biosynthesis via salvage pathway in Solibacillus silvestris StLB046

Class: Purine metabolism. Proteins placed by automatic annotation (unreviewed entries).

Sub-pathway: IMP from hypoxanthine
Step 1 of 1: hypoxanthine phosphoribosyltransferase (EC 2.4.2.8). Genes: SSIL_0015 (F2F174)
  IMP + diphosphate = hypoxanthine + 5-phospho-alpha-D-ribose 1-diphosphate [RHEA:17973]
  GMP + diphosphate = guanine + 5-phospho-alpha-D-ribose 1-diphosphate [RHEA:25424]
